Organism: Cardamine hirsuta
Source: MapMan bin assignment (PLAZA 5.0)

Genes assigned to this bin (4):
CARHR057070, CARHR193410, CARHR215850, CARHR289350

MapMan bin: Cell cycle organisation > mitosis and meiosis > metaphase to anaphase transition > Anaphase-Promoting Complex/Cyclosome (APC/C)-dependent ubiquitination > activator protein (CDC20)
Identifier: 13.3.3.1.4
Parent bin: Cell cycle organisation > mitosis and meiosis > metaphase to anaphase transition > Anaphase-Promoting Complex/Cyclosome (APC/C)-dependent ubiquitination
